Sphingolipid metabolism in Millerozyma farinosa CBS 7064

Class: Lipid metabolism. Proteins placed by automatic annotation (unreviewed entries).

Member: 3-dehydrosphinganine reductase (EC 1.1.1.102). Genes: Piso0_004398 (GNLVRS01_PISO0K16004g, G8Y5C9)
  sphinganine + NADP(+) = 3-oxosphinganine + NADPH + H(+) [RHEA:22640]
Member: sphingolipid 8-(E)-desaturase (EC 1.14.19.18). Genes: Piso0_004830 (GNLVRS01_PISO0N02059g, G8Y0J3), Piso0_004830 (GNLVRS01_PISO0M01926g, G8Y3I0)
  an N-acylsphing-4-enine + 2 Fe(II)-[cytochrome b5] + O2 + 2 H(+) = a (4E,8E)-4-sphinga-4,8-dienine ceramide + 2 Fe(III)-[cytochrome b5] + 2 H2O [RHEA:46280]
Member: sphingolipid 4-desaturase (EC 1.14.19.17). Genes: Piso0_001616 (GNLVRS01_PISO0F10301g, G8YL96), Piso0_001616 (GNLVRS01_PISO0E08958g, G8YNM6)
  an N-acylsphinganine + 2 Fe(II)-[cytochrome b5] + O2 + 2 H(+) = an N-acylsphing-4-enine + 2 Fe(III)-[cytochrome b5] + 2 H2O [RHEA:46544]
Other members. Genes: Piso0_004960 (GNLVRS01_PISO0N04853g, G8Y0W6), Piso0_004960 (GNLVRS01_PISO0M04742g, G8Y3V2)
